One subsystem of KBase model GCF_000953535.1, a genome-scale metabolic model of Fermentimonas caenicola: 11 reactions and 16 genes.
The model file names no subsystems; reactions are grouped by the subsystem or pathway that their identifiers have in BiGG, VMH, KEGG or MetaCyc, so a group may be only a fragment of its pathway.

reaction | equation | compartment | EC | gene rule | PMID
N-Acetylneuraminate pyruvate-lyase (N-acetyl-D-mannosamine-forming) | Neu5Ac <=> Pyruvate + N-Acetyl-D-mannosamine | cytosol | 2.7.1.59, 4.1.3.3, 4.2.1.66 | ING2E5B_RS11640 | -
N-acetyl-D-glucosamine 2-epimerase | N-Acetyl-D-glucosamine <=> N-Acetyl-D-mannosamine | cytosol | 2.7.1.59, 5.1.3.8 | ING2E5B_RS11675 and ING2E5B_RS10685 and ING2E5B_RS01630 | -
UDP-N-acetyl-D-glucosamine 2-epimerase | H2O + UDP-N-acetylglucosamine => UDP + N-Acetyl-D-mannosamine | cytosol | 3.2.1.183, 5.1.3.14 | ING2E5B_RS02745 | -
UDP-N-acetyl-D-glucosamine 4-epimerase | UDP-N-acetylglucosamine <=> UDP-N-acetyl-D-galactosamine | cytosol | 5.1.3.2, 5.1.3.7 | ING2E5B_RS02560 and ING2E5B_RS06105 | -
UDP-N-acetyl-D-glucosamine 2-epimerase | UDP-N-acetylglucosamine <=> UDP-N-acetyl-D-mannosamine | cytosol | 5.1.3.14 | ING2E5B_RS02745 | -
UDP-N-acetylmuramate:NADP+ oxidoreductase | NADP + UDP-MurNAc <=> NADPH + H+ + UDP-N-acetylglucosamine enolpyruvate | cytosol | 1.1.1.158, 1.3.1.98 | ING2E5B_RS07600 | -
Phosphoenolpyruvate:UDP-N-acetyl-D-glucosamine 1-carboxyvinyl-transferase | UDP-N-acetylglucosamine + Phosphoenolpyruvate <=> Phosphate + UDP-N-acetylglucosamine enolpyruvate | cytosol | 2.5.1.7 | ING2E5B_RS07605 | -
chitobiose N-acetylglucosaminohydrolase | H2O + Chitobiose => 2 N-Acetyl-D-glucosamine | cytosol | 3.2.1.52 | ING2E5B_RS08510 and ING2E5B_RS05635 and ING2E5B_RS00095 and ING2E5B_RS11655 | -
D-Glucosamine 1-phosphate 1,6-phosphomutase | D-Glucosamine1-phosphate <=> D-Glucosamine phosphate | cytosol | 5.4.2.10 | ING2E5B_RS11995 | -
D-glucosamine-6-phosphate aminohydrolase (ketol isomerizing) | H2O + D-Glucosamine phosphate => NH3 + D-fructose-6-phosphate | cytosol | 3.5.99.6 | ING2E5B_RS07515 and ING2E5B_RS04700 | -
Acetyl-CoA:D-glucosamine-1-phosphate N-acetyltransferase | Acetyl-CoA + D-Glucosamine1-phosphate => CoA + H+ + N-Acetyl-D-glucosamine1-phosphate | cytosol | 2.3.1.157 | - | -

Genes: ING2E5B_RS11640, ING2E5B_RS02745, ING2E5B_RS02560, ING2E5B_RS06105, ING2E5B_RS07515, ING2E5B_RS04700, ING2E5B_RS07600, ING2E5B_RS07605, ING2E5B_RS08510, ING2E5B_RS05635, ING2E5B_RS00095, ING2E5B_RS11655, ING2E5B_RS11675, ING2E5B_RS10685, ING2E5B_RS01630, ING2E5B_RS11995

Subsystem: Amino sugar and nucleotide sugar metabolism